Ubiquinone and other terpenoid-quinone biosynthesis in Micromonospora sp. (strain L5)
Subsystem of Path2Models BMID000000140699, a genome-scale metabolic model of Micromonospora sp. (strain L5). It holds 20 reactions and 22 genes.
The model assigns no subsystems; reactions are grouped by the KEGG pathway of their KEGG reaction, so a group may be only a fragment of its pathway. Arrows are two-way because the pipeline did not curate directions.

- H(+) + S-adenosyl-L-homocysteine + 2-Polyprenyl-6-methoxyphenol <=> S-adenosyl-L-methionine + 2-Polyprenyl-6-hydroxyphenol in the intracellular. S-adenosyl-L-methionine:3-polyprenylcatechol 1-O-methyltransferase (EC 2.1.1.222), encoded by ML5_2655.
- H2O + NADP(+) + 2-Polyprenyl-6-hydroxyphenol <=> H(+) + dioxygen + 2-Polyprenylphenol + NADPH in the intracellular. 2-polyprenylphenol,NADPH:oxygen oxidoreductase (6-hydroxylating), encoded by ML5_5845.
- H(+) + 4-Hydroxy-3-polyprenylbenzoate <=> CO(2) + 2-Polyprenylphenol in the intracellular. 4-hydroxy-3-polyprenylbenzoate carboxy-lyase (EC 4.1.1.-), encoded by ML5_0321 or ML5_0324 or ML5_5818.
- H(+) + 4-hydroxy-3-octaprenylbenzoate <=> CO(2) + 2-octaprenylphenol in the intracellular. 3-octaprenyl-4-hydroxybenzoate carboxy-lyase (EC 4.1.1.-), encoded by ML5_0321 or ML5_0324 or ML5_5818 or MetaCyc_GHVN_329_MONOMER or MetaCyc_GHVN_332_MONOMER.
- 3-(all-trans-octaprenyl)benzene-1,2-diol + H2O + NADP(+) <=> H(+) + 2-octaprenylphenol + dioxygen + NADPH in the intracellular. R04987 (EC 1.14.13.-), encoded by ML5_5845.
- CO(2) + homogentisate <=> 3-(4-hydroxyphenyl)pyruvate + dioxygen in the intracellular. 4-Hydroxyphenylpyruvate:oxygen oxidoreductase (hydroxylating,decarboxylating) (EC 1.13.11.27), encoded by ML5_2676 or MetaCyc_GHVN_2716_MONOMER or MetaCyc_GHVN_4966_MONOMER.
- 2-oxoglutarate + L-tyrosine zwitterion <=> 3-(4-hydroxyphenyl)pyruvate + L-glutamate in the intracellular. L-tyrosine:2-oxoglutarate aminotransferase (EC 2.6.1.1, 2.6.1.5, 2.6.1.57, 2.6.1.9), encoded by ML5_2673 or ML5_3335 or ML5_3849.
- H(+) + 2-methoxy-6-(all-trans-octaprenyl)phenol + S-adenosyl-L-homocysteine <=> S-adenosyl-L-methionine + 3-(all-trans-octaprenyl)benzene-1,2-diol in the intracellular. S-adenosyl-L-methionine:3-(all-trans-octaprenyl)benzene-1,2-diol 2-O-methyltransferase (EC 2.1.1.222, 2.1.1.64), encoded by ML5_2655.
- S-adenosyl-L-homocysteine + Ubiquinone <=> S-adenosyl-L-methionine + 2-Polyprenyl-3-methyl-5-hydroxy-6-methoxy-1,4-benzoquinone in the intracellular. R08781 (EC 2.1.1.114, 2.1.1.64), encoded by ML5_2655.
- H(+) + S-adenosyl-L-homocysteine + Ubiquinone-8 <=> S-adenosyl-L-methionine + 5-hydroxy-6-methoxy-3-methyl-2-octaprenyl-1,4-benzoquinone in the intracellular. R05614 (EC 2.1.1.64), encoded by ML5_2655.
- H(+) + Phylloquinone + S-adenosyl-L-homocysteine <=> S-adenosyl-L-methionine + demethylphylloquinone in the intracellular. R06859 (EC 2.1.1.163), encoded by ML5_0367.
- H(+) + S-adenosyl-L-homocysteine + Menaquinone <=> S-adenosyl-L-methionine + 2-Demethylmenaquinone in the intracellular. S-adenosyl-L-methione:demethylmenaquinone methyltransferase (EC 2.1.1.163), encoded by ML5_0367.
- S-adenosyl-L-homocysteine + 2-Polyprenyl-3-methyl-6-methoxy-1,4-benzoquinone <=> S-adenosyl-L-methionine + 2-Polyprenyl-6-methoxy-1,4-benzoquinone in the intracellular. R08774 (EC 2.1.1.201), encoded by ML5_0367.
- H(+) + S-adenosyl-L-homocysteine + 2-Octaprenyl-3-methyl-6-methoxy-1,4-benzoquinone <=> S-adenosyl-L-methionine + 6-methoxy-2-octaprenyl-1,4-benzoquinone in the intracellular. methyltransferase (EC 2.1.1.163, 2.1.1.201), encoded by ML5_0367.
- 2 H(+) + cyclic dehypoxanthinylfutalosinate <=> dehypoxanthine futalosinate in the intracellular. R08588 (EC 1.21.-.-), encoded by MetaCyc_GHVN_373_MONOMER.
- H2O + futalosine <=> hypoxanthine + dehypoxanthine futalosinate in the intracellular. futalosine ribohydrolase (EC 3.2.2.26), encoded by MetaCyc_GHVN_707_MONOMER.
- H(+) + diphosphate(3-) + 4-Hydroxy-3-polyprenylbenzoate <=> 4-hydroxybenzoate + all-trans-Polyprenyl diphosphate in the intracellular. Polyisopentenylpyrolinate:4-hydroxybenzoate nonaprenyltransferase (EC 2.5.1.-, 2.5.1.39), encoded by ML5_0322 or ML5_3515 or ML5_4685.
- 4-hydroxybenzoate + all-trans-Octaprenyl diphosphate <=> diphosphate(3-) + 4-hydroxy-3-octaprenylbenzoate in the intracellular. all-trans-octaprenyl-diphosphate:4-hydroxybenzoate 3-octaprenyltransferase (EC 2.5.1.-, 2.5.1.39), encoded by ML5_0322 or ML5_3515 or ML5_4685 or MetaCyc_GHVN_2694_MONOMER or MetaCyc_GHVN_3566_MONOMER or MetaCyc_GHVN_4742_MONOMER.
- H(+) + diphosphate(3-) + nonaprenyl-4-hydroxybenzoate <=> 4-hydroxybenzoate + Solanesyl diphosphate in the intracellular. solanesyl-diphosphate:4-hydroxybenzoate nonaprenyltransferase (EC 2.5.1.39), no gene assigned.
- all-trans-Hexaprenyl diphosphate + 4-hydroxybenzoate <=> diphosphate(3-) + 3-hexaprenyl-4-hydroxybenzoate in the intracellular. R05616 (EC 2.5.1.-, 2.5.1.39), no gene assigned.